Protein modification > phosphorylation > protein tyrosine phosphatase (PTP) superfamily > PTP phosphatase (SSU72)
Oryza sativa ssp. japonica, MapMan bin assignment (PLAZA 5.0)

Identifier: 18.4.24.3
Parent bin: Protein modification > phosphorylation > protein tyrosine phosphatase (PTP) superfamily

Genes assigned to this bin (1):
- LOC4351607 (uncharacterized LOC4351607)
